LOC101507496 targets
Cicer arietinum, PlantRegMap

Product: ethylene-responsive transcription factor ERF026-like
Method: promoter motif matches that lie in conserved elements or pass the FunTFBS conservation filter

Targets with a functional binding site (FunTFBS) (86):
LOC101514299, LOC101513988, LOC101504365, LOC101509451, LOC101492276, LOC101504540, LOC101515097, LOC101488810, LOC101511661, LOC105851914, LOC101514900, LOC101510772, LOC105851902, LOC101515235, LOC101514011, LOC101499883, LOC105852480, LOC101511889, LOC101513726, LOC101489445, LOC101502497, LOC101515279, LOC101491742, LOC101499753, LOC101496365,
LOC101509675, LOC101497655, LOC101497422, LOC101497230, LOC101490917, LOC101493167, LOC101497666, LOC101488329, LOC101511580, LOC101503021, LOC101494313, LOC101496094, LOC101502312, LOC101495428, LOC101509101, LOC101490431, LOC101493129, LOC101493553, LOC101489449, LOC101495618, LOC101514793, LOC101511753, LOC101499272, LOC101498006, LOC101500122,
LOC101504210, LOC101514248, LOC101501926, LOC101494733, LOC101492131, LOC101506630, LOC101494682, LOC101507483, LOC101503040, LOC101493851, LOC101509178, LOC101494561, LOC101490565, LOC101488673, LOC101511841, LOC105852078, LOC101506203, LOC101492112, LOC101510074, LOC101511706, LOC101495440, LOC101505154, LOC101503651, LOC101510794, LOC105852087,
LOC101493595, LOC101510810, LOC101504622, LOC101510190, LOC101504889, LOC101515352, LOC101507583, LOC101493836, LOC101513866, LOC101500052, LOC101492354

Targets with a motif in a conserved element (173):
LOC101502712, LOC101495239, LOC101514530, LOC101495346, LOC101502970, LOC101489593, LOC101512723, LOC101495580, LOC101510510, LOC101515472, LOC101515761, LOC101508109, LOC101495881, LOC101503473, LOC101505753, LOC101489781, LOC101492419, LOC101492903, LOC101490554, LOC101506965, TRNAE-CUC, LOC101503444, LOC101489728, LOC101505248, LOC101510742,
LOC101511749, LOC101505433, LOC101495286, CAM, LOC101505111, LOC101512141, LOC101505910, LOC101511301, LOC101502424, LOC101490324, LOC105851130, LOC101491032, LOC101494409, LOC101503102, TRNAP-AGG, LOC101498507, LOC101496090, LOC101512171, LOC101511321, LOC101505640, LOC101513159, LOC101496131, LOC101506095, LOC101488788, LOC101502554,
LOC101505098, LOC105851429, LOC101506557, LOC101494865, LOC101504775, LOC101514848, LOC101497586, LOC101498969, LOC101501132, LOC101504716, LOC101512075, LOC105852014, LOC101504872, LOC101500127, LOC101503386, LOC105852854, LOC101502684, TRNAE-UUC, LOC105852839, LOC101496885, LOC101492328, LOC101498379, LOC105851913, LOC101491253, LOC101489635,
LOC101510949, LOC101512178, LOC101503830, LOC101514139, LOC101494376, LOC101491155, LOC101512109, LOC101514864, LOC101503595, LOC101490475, LOC101513180, LOC101490808, LOC101510416, LOC101515708, LOC101509320, LOC101513341, LOC101513189, LOC101490427, LOC101511502, LOC101501741, LOC101504894, LOC101490189, LOC101501512, LOC101506669, LOC101498432,
LOC101488730, LOC101500691, LOC105852296, LOC101498187, LOC101514667, LOC101493494, LOC101501864, LOC101512709, LOC101514911, LOC105852952, LOC101509865, LOC101492947, LOC101497210, LOC101493258, LOC101488907, LOC101512669, LOC101492573, LOC101515116, LOC101491856, LOC101513994, LOC105851060, LOC101505792, LOC101498757, TRNAS-CGA, LOC101507941,
LOC101509255, LOC101498565, LOC105852305, LOC101491279, LOC101494174, LOC101514536, LOC101502993, LOC101515435, LOC101493587, LOC101507456, LOC101504587, LOC105851520, LOC101515712, LOC101488926, LOC101514323, LOC101508816, LOC101508867, LOC101509851, LOC101505714, LOC101504270, LOC101493061, LOC101498148, LOC101490399, LOC101505113, LOC101514189,
LOC101504089, LOC101505371, LOC101490417, LOC101503795, LOC101495896, LOC101503106, LOC101491222, LOC101489193, LOC101495522, LOC105852884, LOC101488441, LOC101505725, LOC101495378, LOC101493510, LOC101490463, LOC101501292, LOC101491004, LOC101492840, LOC101506059, LOC101512545, LOC101510841, LOC101496989, LOC101498299
